L-tryptophan biosynthesis in Corynebacterium timonense

Class: Amino-acid biosynthesis. Proteins placed by automatic annotation (unreviewed entries).

Sub-pathway: L-tryptophan from chorismate
Step 2 of 5: anthranilate phosphoribosyltransferase (EC 2.4.2.18); indole-3-glycerol-phosphate synthase (EC 4.1.1.48); phosphoribosylanthranilate isomerase (EC 5.3.1.24). Genes: trpD (SAMN04488539_2243, A0A1H1UHH7)
  N-(5-phospho-beta-D-ribosyl)anthranilate + diphosphate = 5-phospho-alpha-D-ribose 1-diphosphate + anthranilate [RHEA:11768]
  1-(2-carboxyphenylamino)-1-deoxy-D-ribulose 5-phosphate + H(+) = (1S,2R)-1-C-(indol-3-yl)glycerol 3-phosphate + CO2 + H2O [RHEA:23476]
  N-(5-phospho-beta-D-ribosyl)anthranilate = 1-(2-carboxyphenylamino)-1-deoxy-D-ribulose 5-phosphate [RHEA:21540]
Step 4 of 5: indole-3-glycerol-phosphate synthase (EC 4.1.1.48). Genes: SAMN04488539_0607 (A0A1H1MTH6)
  1-(2-carboxyphenylamino)-1-deoxy-D-ribulose 5-phosphate + H(+) = (1S,2R)-1-C-(indol-3-yl)glycerol 3-phosphate + CO2 + H2O [RHEA:23476]
Step 5 of 5: tryptophan synthase (EC 4.2.1.20). Genes: trpA (SAMN04488539_2241, A0A1H1UH92), trpB (SAMN04488539_2242, A0A1H1UI83)
  (1S,2R)-1-C-(indol-3-yl)glycerol 3-phosphate + L-serine = D-glyceraldehyde 3-phosphate + L-tryptophan + H2O [RHEA:10532]
